# Lipid metabolism > fatty acid biosynthesis > acetyl-CoA carboxylation > polymeric acetyl-CoA carboxylase complex > BC-BCCP-BADC subcomplex

Organism: Physcomitrium patens
Source: MapMan bin assignment (PLAZA 5.0)

Lipid metabolism > fatty acid biosynthesis > acetyl-CoA carboxylation > polymeric acetyl-CoA carboxylase complex > BC-BCCP-BADC subcomplex > biotin carboxylase subunit (BC) (2):
LOC112276517, LOC112285309

Lipid metabolism > fatty acid biosynthesis > acetyl-CoA carboxylation > polymeric acetyl-CoA carboxylase complex > BC-BCCP-BADC subcomplex > biotin carboxyl carrier subunit (BCCP) (2):
- LOC112293072 (biotin carboxyl carrier protein of acetyl-CoA carboxylase, chloroplastic)
- LOC112278522 (biotin carboxyl carrier protein of acetyl-CoA carboxylase, chloroplastic)

Lipid metabolism > fatty acid biosynthesis > acetyl-CoA carboxylation > polymeric acetyl-CoA carboxylase complex > BC-BCCP-BADC subcomplex > regulatory subunit (BADC) (3):
LOC112289025 LOC112288511 Pp3c6_15090

Identifier: 5.1.3.2.3
Parent bin: Lipid metabolism > fatty acid biosynthesis > acetyl-CoA carboxylation > polymeric acetyl-CoA carboxylase complex
Child terms with annotated genes: Lipid metabolism > fatty acid biosynthesis > acetyl-CoA carboxylation > polymeric acetyl-CoA carboxylase complex > BC-BCCP-BADC subcomplex > biotin carboxylase subunit (BC) (2); Lipid metabolism > fatty acid biosynthesis > acetyl-CoA carboxylation > polymeric acetyl-CoA carboxylase complex > BC-BCCP-BADC subcomplex > biotin carboxyl carrier subunit (BCCP) (2); Lipid metabolism > fatty acid biosynthesis > acetyl-CoA carboxylation > polymeric acetyl-CoA carboxylase complex > BC-BCCP-BADC subcomplex > regulatory subunit (BADC) (3)
